One subsystem of Gut microbiome atlas model msp_0647, a genome-scale metabolic model of Clostridia bacterium UC5.1-2E3 (metagenomic species pangenome msp_0647): 22 reactions.
The model file names no subsystems; reactions are grouped by the subsystem or pathway that their identifiers have in BiGG, VMH, KEGG or MetaCyc, so a group may be only a fragment of its pathway.

1. L-Glutamate 5-semialdehyde:NAD+ oxidoreductase, EC 1.5.1.12
   H2O + NAD + L-Glutamate5-semialdehyde → NADH + L-Glutamate + 2 H+  (cytosol)

2. Acetyl-CoA:L-glutamate N-acetyltransferase, EC 2.3.1.1
   Acetyl-CoA + L-Glutamate → CoA + H+ + N-Acetyl-L-glutamate  (cytosol)

3. N2-Acetyl-L-ornithine:L-glutamate N-acetyltransferase, EC 2.3.1.35
   L-Glutamate + N-Acetylornithine ⇌ Ornithine + N-Acetyl-L-glutamate  (cytosol)

4. Carbamoyl-phosphate:L-ornithine carbamoyltransferase, EC 2.1.3.3
   Ornithine + Carbamoylphosphate → Phosphate + 2 H+ + Citrulline  (cytosol)

5. L-Arginine,NADPH:oxygen oxidoreductase (nitric-oxide-forming), EC 1.14.13.39
   3 NADPH + 4 O2 + 2 L-Arginine + 3 H+ ⇌ 4 H2O + 3 NADP + 2 Citrulline + 2 NO  (cytosol)

6. ATP:N-acetyl-L-glutamate 5-phosphotransferase, EC 2.7.2.8
   ATP + H+ + N-Acetyl-L-glutamate ⇌ ADP + n-acetylglutamyl-phosphate  (cytosol)

7. N-Acetyl-L-glutamate-5-semialdehyde:NADP+ 5-oxidoreductase, EC 1.2.1.38
   NADP + Phosphate + 2-Acetamido-5-oxopentanoate ⇌ NADPH + n-acetylglutamyl-phosphate  (cytosol)

8. N2-Acetyl-L-ornithine:2-oxoglutarate aminotransferase, EC 2.6.1.11
   2-Oxoglutarate + N-Acetylornithine ⇌ L-Glutamate + 2-Acetamido-5-oxopentanoate  (cytosol)

9. L-Arginine carboxy-lyase, EC 4.1.1.19
   L-Arginine + H+ → CO2 + Agmatine  (cytosol)

10. Agmatine amidinohydrolase, EC 3.5.3.11
   H2O + Agmatine → Urea + Putrescine  (cytosol)

11. Agmatine iminohydrolase, EC 3.5.3.12
   H2O + Agmatine → NH3 + N-Carbamoylputrescine  (cytosol)

12. N-Carbamoylputrescine amidohydrolase, EC 3.5.1.53
   H2O + 2 H+ + N-Carbamoylputrescine → CO2 + NH3 + Putrescine  (cytosol)

13. N2-Acetyl-L-ornithine amidohydrolase, EC 3.5.1.14, 3.5.1.16
   H2O + N-Acetylornithine → Acetate + Ornithine  (cytosol)

14. L-Proline:NAD+ 5-oxidoreductase, EC 1.5.1.2
   NAD + L-Proline ⇌ NADH + H+ + 1-Pyrroline-5-carboxylate  (cytosol)

15. L-Proline:NADP+ 5-oxidoreductase, EC 1.5.1.2
   NADP + L-Proline ⇌ NADPH + H+ + 1-Pyrroline-5-carboxylate  (cytosol)

16. N-Methylimidazolidine-2,4-dione amidohydrolase (ATP-hydrolysing), EC 3.5.2.14
   2 H2O + ATP + N-Methylhydantoin → ADP + Phosphate + 2 H+ + N-Carbamoylsarcosine  (cytosol)

17. trans-4-Hydroxy-L-proline:NAD+ 5-oxidoreductase, EC 1.5.1.2, 1.5.1.12
   NAD + trans-4-Hydroxy-L-proline ⇌ NADH + H+ + 3-Hydroxy-L-1-pyrroline-5-carboxylate  (cytosol)

18. trans-4-Hydroxy-L-proline:NADP+ 5-oxidoreductase, EC 1.5.1.2, 1.5.1.12
   NADP + trans-4-Hydroxy-L-proline ⇌ NADPH + H+ + 3-Hydroxy-L-1-pyrroline-5-carboxylate  (cytosol)

19. L-erythro-4-Hydroxyglutamate:NAD+ oxidoreductase, EC 1.5.1.12, 1.5.99.8
   H2O + NAD + L-4-Hydroxyglutamatesemialdehyde → NADH + 2 H+ + 4-Hydroxy-L-glutamate  (cytosol)

20. L-1-Pyrroline-3-hydroxy-5-carboxylate:NAD+ oxidoreductase, EC 1.5.1.12
   NADH + H+ + 4-Hydroxy-L-glutamate → 2 H2O + NAD + 3-Hydroxy-L-1-pyrroline-5-carboxylate  (cytosol)

21. L-1-Pyrroline-3-hydroxy-5-carboxylate:NADP+ oxidoreductase, EC 1.5.1.12
   NADPH + H+ + 4-Hydroxy-L-glutamate → 2 H2O + NADP + 3-Hydroxy-L-1-pyrroline-5-carboxylate  (cytosol)

22. D-Aspartate:2-oxoglutarate aminotransferase, EC 2.6.1.21
   D-Aspartate + 4-Hydroxy-2-oxoglutarate ⇌ Oxaloacetate + 4-Hydroxy-L-glutamate  (cytosol)

Subsystem: Arginine and proline metabolism